EMBL GEMs Tropicibacter litoreus R37 CECT 7639: Alanine and Aspartate Metabolism
Organism: Tropicibacter litoreus R37 CECT 7639
5 reactions and 10 genes.
The model file names no subsystems; reactions are grouped by the subsystem or pathway that their identifiers have in BiGG, VMH, KEGG or MetaCyc, so a group may be only a fragment of its pathway.

1. Alanine racemase, EC 5.1.1.1
   L-Alanine <=> D-Alanine  (cytosol)
   Genes: WP_085795184.1

2. L-alanine transaminase, EC 2.6.1.2
   2-Oxoglutarate + L-Alanine <=> L-Glutamate + Pyruvate  (cytosol)
   Genes: WP_085797531.1

3. Aspartate transaminase, EC 2.6.1.1
   2-Oxoglutarate + L-Aspartate <=> L-Glutamate + Oxaloacetate  (cytosol)
   Genes: WP_085793950.1 or WP_085795296.1 or WP_085795744.1 or WP_085795759.1 or WP_085796741.1 or WP_085797910.1

4. E L-alanine-alpha-keto acid aminotransferase, EC 2.6.1.12
   L-Alanine + Oxaloacetate <=> L-Aspartate + Pyruvate  (cytosol)
   Genes: WP_085796859.1

5. Asparagine synthase (glutamine-hydrolysing), EC 6.3.5.4
   L-Aspartate + ATP + L-Glutamine + H2O => AMP + L-Asparagine + L-Glutamate + H+ + Diphosphate  (cytosol)
   Genes: WP_085798138.1

Genes: WP_085795184.1, WP_085797531.1, WP_085798138.1, WP_085793950.1, WP_085795296.1, WP_085795744.1, WP_085795759.1, WP_085796741.1, WP_085797910.1, WP_085796859.1